CMP-3-deoxy-D-manno-octulosonate biosynthesis in Alsobacter soli

Class: Nucleotide-sugar biosynthesis. Proteins placed by automatic annotation (unreviewed entries).

Sub-pathway: CMP-3-deoxy-D-manno-octulosonate from 3-deoxy-D-manno-octulosonate and CTP
Step 1 of 1: 3-deoxy-manno-octulosonate cytidylyltransferase (EC 2.7.7.38). Genes: kdsB (SLNSH_05295, A0A2T1HX03)
  3-deoxy-alpha-D-manno-oct-2-ulosonate + CTP = CMP-3-deoxy-beta-D-manno-octulosonate + diphosphate [RHEA:23448]
